Organism: Corynebacterium diphtheriae NCTC11397, genome GCF_001457455.1 (Actinomycetota); 1 of 2 orthologous groups of one pathway present.

- AdhE, Succinate-semialdehyde dehydrogenase (COG1012; EC 1.2.1.16): AT687_RS03595 (WP_014318833.1, 494 aa), AT687_RS10285 (WP_014319427.1, 506 aa), AT687_RS10730 (WP_014319495.1, 525 aa), AT687_RS11350 (WP_014319573.1, 463 aa)
Not found in this genome: PutA (COG0506)

Pathway or system: Proline degradation.
